Reactions with no subsystem in Marinobacter lutaoensis T5054
Subsystem of EMBL GEMs Marinobacter lutaoensis T5054, a genome-scale metabolic model of Marinobacter lutaoensis T5054. It holds 14 reactions and 10 genes.

reaction | equation | compartment | EC | gene rule | PMID
Alcohol dehydrogenase (propanol) | Nicotinamide adenine dinucleotide + 1-Propanol ⇌ H+ + Nicotinamide adenine dinucleotide - reduced + Propanal | cytosol | 1.1.1.202 | WP_076723820.1 or WP_076724799.1 | -
CYSS2 | O-Acetyl-L-serine + Thiosulfate → Acetate + S-Sulfo-L-cysteine | cytosol | 2.5.1.47 | WP_076725316.1 | -
SCYSSL | 2 Reduced glutathione + S-Sulfo-L-cysteine ⇌ L-Cysteine + Oxidized glutathione + H+ + Sulfite | cytosol | - | - | -
Biomass reaction | 0.000215957 10-Formyltetrahydrofolate + 0.497466 L-Alanine + 0.000215957 S-Adenosyl-L-methionine + 0.286451 L-Arginine + 0.233442 L-Asparagine + 0.233442 L-Aspartate + 52.4155 ATP + 0.00504062 Calcium + 0.00504062 Chloride + 0.000557809 Coenzyme A + 9.68419e-05 Co2+ + 0.129292 CTP + 0.000686609 Cu2+ + 0.0886878 L-Cysteine + 0.0253397 DATP + 0.0261638 DCTP + 0.0261638 DGTP + 0.0253397 DTTP + 0.000215957 Flavin adenine dinucleotide oxidized + 0.00650293 Fe2+ + 0.00756142 Fe3+ + 0.254849 L-Glutamine + 0.254849 L-Glutamate + 0.59329 Glycine + 0.208303 GTP + 47.0666 H2O + 0.0917461 L-Histidine + 0.281354 L-Isoleucine + 0.189029 Potassium + 0.436303 L-Leucine + 0.332324 L-Lysine + 0.148832 L-Methionine + 0.00840103 Magnesium + 0.000215957 5,10-Methylenetetrahydrofolate + 0.000669178 Mn2+ + 9.68419e-05 Menaquinol 8 + 0.00177318 Nicotinamide adenine dinucleotide + 0.000432883 Nicotinamide adenine dinucleotide phosphate + 0.179414 L-Phenylalanine + 0.214074 L-Proline + 0.000215957 Pyridoxal 5'-phosphate + 0.000215957 Riboflavin + 0.208977 L-Serine + 0.004201 Sulfate + 0.000215957 5,6,7,8-Tetrahydrofolate + 0.000215957 Thiamine diphosphate + 0.245675 L-Threonine + 0.0550478 L-Tryptophan + 0.133541 L-Tyrosine + 0.0968419 Undecaprenyl-diphospho-N-acetylmuramoyl-(N-acetylglucosamine)-L-ala-D-glu-meso-2,6-diaminopimeloyl-D-ala-D-ala + 0.139553 UTP + 0.409798 L-Valine + 0.000330231 Zinc → 52.2462 ADP + 52.2462 H+ + 52.242 Phosphate + 0.749462 Diphosphate | cytosol | - | - | -
3 hydroxyacyl CoA dehydratase  3 hydroxydodecanoyl CoA | (S)-3-Hydroxydodecanoyl-CoA ⇌ H2O + Trans Dodec 2 enoyl CoA | cytosol | - | WP_076725393.1 | -
Glutaredoxin reductase | Glutaredoxin (oxidized) + 2 Reduced glutathione → Glutaredoxin (reduced) + Oxidized glutathione | cytosol | 1.8.4.2 | WP_076725204.1 or WP_076725406.1 | -
Glutathione peroxidase | Oxidized glutathione + 2 H2O ⇌ 2 Reduced glutathione + Hydrogen peroxide | extracellular space | - | WP_076722831.1 | -
3-ketoacyl-CoA thiolase | 3-Oxohexanoyl-CoA + Coenzyme A → Acetyl-CoA + Butanoyl-CoA | cytosol | 2.3.1.9 | WP_076722602.1 or WP_076723891.1 or WP_076724208.1 | -
Hydroxymethylglutaryl CoA synthase (ir) | Acetoacetyl-CoA + Acetyl-CoA + H2O → Coenzyme A + H+ + Hydroxymethylglutaryl CoA | cytosol | 2.3.3.10 | - | -
3-ketoacyl-CoA thiolase | 3-Oxooctanoyl-CoA + Coenzyme A → Acetyl-CoA + Hexanoyl-CoA (n-C6:0CoA) | cytosol | 2.3.1.9 | WP_076722602.1 or WP_076723891.1 | -
3-ketoacyl-CoA thiolase | 3-Oxodecanoyl-CoA + Coenzyme A → Acetyl-CoA + Octanoyl-CoA (n-C8:0CoA) | cytosol | 2.3.1.9 | WP_076722602.1 or WP_076723891.1 | -
3-ketoacyl-CoA thiolase | 3-Oxododecanoyl-CoA + Coenzyme A → Acetyl-CoA + Decanoyl-CoA (n-C10:0CoA) | cytosol | 2.3.1.9 | WP_076722602.1 or WP_076723891.1 | -
3-ketoacyl-CoA thiolase | 3-Oxotetradecanoyl-CoA + Coenzyme A → Acetyl-CoA + Dodecanoyl-CoA (n-C12:0CoA) | cytosol | 2.3.1.9 | WP_076722602.1 or WP_076723891.1 | -
3-ketoacyl-CoA thiolase | 3-Oxohexadecanoyl-CoA + Coenzyme A → Acetyl-CoA + Tetradecanoyl-CoA (n-C14:0CoA) | cytosol | 2.3.1.9 | WP_076722602.1 or WP_076723891.1 | -

Genes: WP_076723820.1, WP_076724799.1, WP_076725316.1, WP_076725393.1, WP_076725204.1, WP_076725406.1, WP_076722831.1, WP_076722602.1, WP_076723891.1, WP_076724208.1